Gut microbiome atlas model msp_1548: Glycine, serine and threonine metabolism
Organism: unclassified Fournierella (metagenomic species pangenome msp_1548)
18 reactions.
The model file names no subsystems; reactions are grouped by the subsystem or pathway that their identifiers have in BiGG, VMH, KEGG or MetaCyc, so a group may be only a fragment of its pathway.

- ATP + L-Aspartate + H+ <=> ADP + 4-Phospho-L-aspartate in the cytosol. ATP:L-aspartate 4-phosphotransferase (EC 2.7.2.4), no gene assigned.
- NADP + Phosphate + L-Aspartate4-semialdehyde <=> NADPH + 4-Phospho-L-aspartate in the cytosol. L-Aspartate-4-semialdehyde:NADP+ oxidoreductase (phosphorylating) (EC 1.2.1.11), no gene assigned.
- H2O + O2 + Sarcosine => H2O2 + Glycine + Formaldehyde in the cytosol. Sarcosine:oxygen oxidoreductase (demethylating) (EC 1.5.3.1), no gene assigned.
- H2O + O2 + Glycine => NH3 + H2O2 + Glyoxalate in the cytosol. Aminoacetic acid:oxygen oxidoreductase (deaminating) (EC 1.4.3.3, 1.4.3.19), no gene assigned.
- Glycine + Acetaldehyde => L-Threonine in the cytosol. L-Threonine acetaldehyde-lyase (EC 4.1.2.5), no gene assigned.
- L-Threonine => NH3 + 2-Oxobutyrate in the cytosol. L-threonine ammonia-lyase (EC 4.3.1.19), no gene assigned.
- H2O + Cystathionine <=> NH3 + L-Cysteine + 2-Oxobutyrate in the cytosol. L-Cystathionine Lysteine-lyase (deaminating) (EC 4.4.1.1), no gene assigned.
- H2O + Glycine + 5-10-Methylenetetrahydrofolate <=> L-Serine + Tetrahydrofolate in the cytosol. 5,10-Methylenetetrahydrofolate:glycine hydroxymethyltransferase (EC 2.1.2.1), no gene assigned.
- L-Serine => NH3 + Pyruvate in the cytosol. L-serine ammonia-lyase (EC 4.2.1.13, 4.3.1.15, 4.3.1.17, 4.3.1.19), no gene assigned.
- L-Serine + Indoleglycerol phosphate => H2O + L-Tryptophan + Glyceraldehyde3-phosphate in the cytosol. L-Serine hydro-lyase (adding indoleglycerol-phosphate) (EC 4.2.1.20), no gene assigned.
- Glycine + H+ + Lipoylprotein => CO2 + S-Aminomethyldihydrolipoylprotein in the cytosol. glycine:lipoylprotein oxidoreductase (decarboxylating and (EC 1.4.4.2), no gene assigned.
- NADH + H+ + Hydroxypyruvate => NAD + Glycerate in the cytosol. D-Glycerate:NADP+ 2-oxidoreductase (EC 1.1.1.26, 1.1.1.29, 1.1.1.81), no gene assigned.
- NADPH + H+ + Hydroxypyruvate => NADP + Glycerate in the cytosol. D-Glycerate:NADP+ 2-oxidoreductase (EC 1.1.1.79, 1.1.1.81), no gene assigned.
- H2O + O-Phospho-L-homoserine => Phosphate + H+ + L-Threonine in the cytosol. O-Phospho-L-homoserine phospho-lyase (adding water) (EC 4.2.3.1, 4.2.99.2), no gene assigned.
- 2-Oxoglutarate + phosphoserine <=> L-Glutamate + 3-Phosphonooxypyruvate in the cytosol. 3-Phosphoserine:2-oxoglutarate aminotransferase (EC 2.6.1.52), no gene assigned.
- NADH + H+ + 3-Phosphonooxypyruvate => NAD + 3-Phosphoglycerate in the cytosol. 3-Phospho-D-glycerate:NAD+ 2-oxidoreductase (EC 1.1.1.95), no gene assigned.
- L-Allothreonine => Glycine + Acetaldehyde in the cytosol. L-Allothreonine acetaldehyde-lyase (EC 4.1.2.5), no gene assigned.
- H+ + L-2,4-Diaminobutyrate => CO2 + 1,3-Propanediamine in the cytosol. L-2,4-diaminobutanoate carboxy-lyase (EC 4.1.1.86), no gene assigned.